Organism: Solanum tuberosum
Source: MapMan bin assignment (Mercator4 v7, UniTato)

Genes assigned to this bin (1):
- Soltu.DM.08G003950

MapMan bin: Protein homeostasis > ubiquitin-proteasome system > ubiquitin-fold protein conjugation > RBR E3 ubiquitin ligase activities > E3 ubiquitin ligase *(ARA54)
Identifier: 19.2.2.11.2
Parent bin: Protein homeostasis > ubiquitin-proteasome system > ubiquitin-fold protein conjugation > RBR E3 ubiquitin ligase activities
